7,8-dihydroneopterin triphosphate biosynthesis in Actinidia chinensis var. chinensis

Class: Cofactor biosynthesis. Proteins placed by automatic annotation (unreviewed entries).

Other members. Genes: CEY00_Acc31952 (A0A2R6P6U5), CEY00_Acc25702 (A0A2R6PPH2), CEY00_Acc14725 (A0A2R6QSK8)
